L-threonine biosynthesis in Thermococcus profundus

Class: Amino-acid biosynthesis. Proteins placed by automatic annotation (unreviewed entries).

Other members. Genes: A3L09_02335 (A0A2Z2M907)
